Malonyl-CoA biosynthesis in Oryza glaberrima

Class: Lipid metabolism. Proteins placed by automatic annotation (unreviewed entries).

Sub-pathway: malonyl-CoA from acetyl-CoA
Step 1 of 1: biotin carboxylase (EC 6.3.4.14); acetyl-CoA carboxylase (EC 6.4.1.2). Genes: ORGLA05G0090000 (I1PU52), LOC127786244 (I1QTS0)
  N(6)-biotinyl-L-lysyl-[protein] + hydrogencarbonate + ATP = N(6)-carboxybiotinyl-L-lysyl-[protein] + ADP + phosphate + H(+) [RHEA:13501]
  hydrogencarbonate + acetyl-CoA + ATP = malonyl-CoA + ADP + phosphate + H(+) [RHEA:11308]
